One subsystem of EMBL GEMs Mycoplasma anatis 1340, a genome-scale metabolic model of Mycoplasma anatis 1340: 3 reactions and 4 genes.
The model file names no subsystems; reactions are grouped by the subsystem or pathway that their identifiers have in BiGG, VMH, KEGG or MetaCyc, so a group may be only a fragment of its pathway.

- Acetate + ATP ⇌ Acetyl phosphate + ADP in the cytosol. Acetate kinase (EC 2.7.2.15), encoded by DP067_RS03695 [WP_006886818_1].
- Acetyl-CoA + Phosphate ⇌ Acetyl phosphate + CoA in the cytosol. Phosphotransacetylase (EC 2.3.1.8), encoded by DP067_RS03690 [WP_006886817_1].
- D-Lactate + NAD+ ⇌ H+ + NADH + Pyruvate in the cytosol. D-lactate dehydrogenase (EC 1.1.1.28), encoded by DP067_RS03775 [WP_006886833_1] or DP067_RS01065 [WP_006886925_1].

Genes: DP067_RS03695, DP067_RS03775, DP067_RS01065, DP067_RS03690

Subsystem: Pyruvate metabolism